Protein lipoylation via exogenous pathway in Pontiella sulfatireligans

Class: Protein modification. Proteins placed by automatic annotation (unreviewed entries).

Other members. Genes: lplA (SCARR_03559, A0A6C2UMJ4)
